A KEGG organism pathway
Organism: Streptomyces glaucescens (Prokaryotes > Bacteria > Actinomycetota > Streptomyces)
The steps and any description are KEGG's general ones. This genome's genes are matched to them by orthology.

[Genes]
SGLAU_18470: endonuclease III [K10773; EC 3.2.2.-, 4.2.99.18]
ung1 (SGLAU_04095): Uracil-DNA glycosylase 1 [K03648; EC 3.2.2.27]
ung2 (SGLAU_05355): Uracil-DNA glycosylase 2 [K03648; EC 3.2.2.27]
mutY (SGLAU_18990): A/G-specific adenine glycosylase [K03575; EC 3.2.2.31]
SGLAU_07930: Putative 3-methyladenine DNA glycosylase [K03652; EC 3.2.2.21]
SGLAU_29200: formamidopyrimidine-DNA glycosylase [K10563; EC 3.2.2.23, 4.2.99.18]
mutM (SGLAU_24030): Formamidopyrimidine-DNA glycosylase [K10563; EC 3.2.2.23, 4.2.99.18]
nei1 (SGLAU_11985): Endonuclease 8 1 [K05522; EC 3.2.2.-, 4.2.99.18]
nei (SGLAU_24815): putative endonuclease 8 2 [K05522; EC 3.2.2.-, 4.2.99.18]
SGLAU_26485: ADA-like regulatory protein [K13529; EC 3.2.2.21]
alkA (SGLAU_27190): putative bifunctional transcriptional activator/DNA repair enzyme AlkA [K13529; EC 3.2.2.21]
SGLAU_22035: DNA-3-methyladenine glycosylase I [K01246; EC 3.2.2.20]
SGLAU_05065: G/U mismatch-specific DNA glycosylase [K03649; EC 3.2.2.28]
SGLAU_08995: hypothetical protein [K21929; EC 3.2.2.27]
SGLAU_19510: uracil-DNA glycosylase, family 4 [K21929; EC 3.2.2.27]
SGLAU_27020: exonuclease [K01142; EC 3.1.11.2]
SGLAU_14485: exodeoxyribonuclease III [K01142; EC 3.1.11.2]
nfo (SGLAU_09620): putative endonuclease 4 [K01151; EC 3.1.21.2]
polA (SGLAU_09060): DNA polymerase I [K02335; EC 2.7.7.7]
ligA (SGLAU_23595): DNA ligase [K01972; EC 6.5.1.2]

This pathway is Base excision repair - Streptomyces glaucescens.
KEGG pathway sgu03410
Class: Genetic Information Processing > Replication and repair
